# Phenylalanine, tyrosine and tryptophan biosynthesis - Rhodococcus opacus PD630
KEGG pathway roa00400
Organism: Rhodococcus opacus PD630 (Prokaryotes > Bacteria > Actinomycetota > Rhodococcus)
Projected from a reference pathway through KEGG orthologs, so not all of it need apply to this organism.
Class: Metabolism > Amino acid metabolism

Shikimate pathway, phosphoenolpyruvate + erythrose-4P => chorismate (module M00022, complete in this genome)
1) Phosphoenolpyruvate + D-Erythrose 4-phosphate => 2-Dehydro-3-deoxy-D-arabino-heptonate 7-phosphate. Phosphoenolpyruvate + D-Erythrose 4-phosphate + H2O <=> 2-Dehydro-3-deoxy-D-arabino-heptonate 7-phosphate + Orthophosphate (R01826, EC 2.5.1.54). Catalysed by 3-deoxy-7-phosphoheptulonate synthase: Pd630_LPD01445, Pd630_LPD05208.
2) 2-Dehydro-3-deoxy-D-arabino-heptonate 7-phosphate => 3-Dehydroquinate. 2-Dehydro-3-deoxy-D-arabino-heptonate 7-phosphate <=> 3-Dehydroquinate + Orthophosphate (R03083, EC 4.2.3.4). Catalysed by 3-dehydroquinate synthase: Pd630_LPD03885.
3) 3-Dehydroquinate <=> 3-Dehydroshikimate. 3-Dehydroquinate <=> 3-Dehydroshikimate + H2O (R03084, EC 4.2.1.10). Catalysed by 3-dehydroquinate dehydratase II: Pd630_LPD05486, Pd630_LPD07506.
4) 3-Dehydroshikimate <=> Shikimate. Reaction R02413. No gene is listed for this step.
5) Shikimate => Shikimate 3-phosphate. ATP + Shikimate <=> ADP + Shikimate 3-phosphate (R02412, EC 2.7.1.71). Catalysed by shikimate kinase: Pd630_LPD03884.
6) Shikimate 3-phosphate <=> 5-O-(1-Carboxyvinyl)-3-phosphoshikimate. Phosphoenolpyruvate + Shikimate 3-phosphate <=> Orthophosphate + 5-O-(1-Carboxyvinyl)-3-phosphoshikimate (R03460, EC 2.5.1.19). Catalysed by 3-phosphoshikimate 1-carboxyvinyltransferase: Pd630_LPD03002.
7) 5-O-(1-Carboxyvinyl)-3-phosphoshikimate => Chorismate. 5-O-(1-Carboxyvinyl)-3-phosphoshikimate <=> Chorismate + Orthophosphate (R01714, EC 4.2.3.5). Catalysed by chorismate synthase: Pd630_LPD03883.

Tryptophan biosynthesis, chorismate => tryptophan (module M00023, partly present)
1) Chorismate => Anthranilate. Chorismate + Ammonia <=> Anthranilate + Pyruvate + H2O (R00985, EC 4.1.3.27). Catalysed by anthranilate synthase component I: Pd630_LPD05109. Alternatively: Chorismate + L-Glutamine <=> Anthranilate + Pyruvate + L-Glutamate (R00986, EC 4.1.3.27). Catalysed by anthranilate synthase component I: Pd630_LPD05109.
2) Anthranilate <=> N-(5-Phospho-D-ribosyl)anthranilate. N-(5-Phospho-D-ribosyl)anthranilate + Diphosphate <=> Anthranilate + 5-Phospho-alpha-D-ribose 1-diphosphate (R01073, EC 2.4.2.18). Catalysed by anthranilate phosphoribosyltransferase: Pd630_LPD05224.
3) N-(5-Phospho-D-ribosyl)anthranilate <=> 1-(2-Carboxyphenylamino)-1-deoxy-D-ribulose 5-phosphate (R03509, EC 5.3.1.24). Catalysed by phosphoribosylanthranilate isomerase: Pd630_LPD01662; phosphoribosyl isomerase A: Pd630_LPD05117.
4) 1-(2-Carboxyphenylamino)-1-deoxy-D-ribulose 5-phosphate <=> Indoleglycerol phosphate. 1-(2-Carboxyphenylamino)-1-deoxy-D-ribulose 5-phosphate <=> Indoleglycerol phosphate + CO2 + H2O (R03508, EC 4.1.1.48). Catalysed by indole-3-glycerol phosphate synthase: Pd630_LPD05107.
5) Indoleglycerol phosphate <=> L-Tryptophan. L-Serine + Indoleglycerol phosphate <=> L-Tryptophan + D-Glyceraldehyde 3-phosphate + H2O (R02722, EC 4.2.1.20). Catalysed by tryptophan synthase alpha chain: Pd630_LPD05105; tryptophan synthase beta chain: Pd630_LPD05106; tryptophan synthase beta chain: Pd630_LPD00975.

Phenylalanine biosynthesis, chorismate => phenylpyruvate => phenylalanine (module M00024, partly present)
1) Chorismate <=> Prephenate (R01715, EC 5.4.99.5). Catalysed by chorismate mutase: Pd630_LPD00021, Pd630_LPD02166, Pd630_LPD04205.
2) Prephenate => Phenylpyruvate. Prephenate <=> Phenylpyruvate + H2O + CO2 (R01373, EC 4.2.1.51). Catalysed by prephenate dehydratase: Pd630_LPD00426.
3) Phenylpyruvate <=> L-Phenylalanine. L-Phenylalanine + 2-Oxoglutarate <=> Phenylpyruvate + L-Glutamate (R00694, EC 2.6.1.1, 2.6.1.9). Catalysed by aspartate aminotransferase: Pd630_LPD07547; histidinol-phosphate aminotransferase: Pd630_LPD00526, Pd630_LPD05123, Pd630_LPD05282, Pd630_LPD05357.

Tyrosine biosynthesis, chorismate => HPP => tyrosine (module M00025, partly present)
1) Chorismate <=> Prephenate. Reaction R01715 (Pd630_LPD00021, Pd630_LPD02166, Pd630_LPD04205), as in step 1 of module M00024.
2) Prephenate <=> 3-(4-Hydroxyphenyl)pyruvate. Prephenate + NAD+ <=> 3-(4-Hydroxyphenyl)pyruvate + CO2 + NADH + H+ (R01728, EC 1.3.1.12). Catalysed by prephenate dehydrogenase: Pd630_LPD00553.
3) 3-(4-Hydroxyphenyl)pyruvate <=> L-Tyrosine. L-Tyrosine + 2-Oxoglutarate <=> 3-(4-Hydroxyphenyl)pyruvate + L-Glutamate (R00734, EC 2.6.1.1, 2.6.1.9). Catalysed by aspartate aminotransferase: Pd630_LPD07547; histidinol-phosphate aminotransferase: Pd630_LPD00526, Pd630_LPD05123, Pd630_LPD05282, Pd630_LPD05357.

Further reactions
* L-Arogenate => L-Phenylalanine. L-Arogenate <=> L-Phenylalanine + H2O + CO2 (R00691, EC 4.2.1.51). Catalysed by prephenate dehydratase: Pd630_LPD00426.
* 3-Dehydroshikimate => 3,4-Dihydroxybenzoate. 3-Dehydroshikimate <=> 3,4-Dihydroxybenzoate + H2O (R01627, EC 4.2.1.118). Catalysed by 3-dehydroshikimate dehydratase: Pd630_LPD05485.
* Shikimate <=> 3-Dehydroshikimate. Shikimate + NAD+ <=> 3-Dehydroshikimate + NADH + H+ (R06847, EC 1.1.1.24). Catalysed by quinate/shikimate dehydrogenase (NAD+): Pd630_LPD05461, Pd630_LPD06023.
* Indoleglycerol phosphate <=> Indole. Indoleglycerol phosphate <=> Indole + D-Glyceraldehyde 3-phosphate (R02340, EC 4.2.1.20). Catalysed by tryptophan synthase alpha chain: Pd630_LPD05105; tryptophan synthase beta chain: Pd630_LPD05106; tryptophan synthase beta chain: Pd630_LPD00975.
* Indole => L-Tryptophan. L-Serine + Indole <=> L-Tryptophan + H2O (R00674, EC 4.2.1.20). Catalysed by tryptophan synthase alpha chain: Pd630_LPD05105; tryptophan synthase beta chain: Pd630_LPD05106; tryptophan synthase beta chain: Pd630_LPD00975.
* Quinate <=> 3-Dehydroquinate. Quinate + NAD+ <=> 3-Dehydroquinate + NADH + H+ (R01872, EC 1.1.1.24). Catalysed by quinate/shikimate dehydrogenase (NAD+): Pd630_LPD05461, Pd630_LPD06023.

Compounds on the reference map, across all species
Phosphoenolpyruvate; L-Tryptophan; L-Phenylalanine; L-Tyrosine; Anthranilate; 5-Phospho-alpha-D-ribose 1-diphosphate; Phenylpyruvate; 3,4-Dihydroxybenzoate; Chorismate; Prephenate; D-Erythrose 4-phosphate; Quinate; D-Fructose 1,6-bisphosphate; L-Aspartate 4-semialdehyde; Indole; Shikimate; 3-Hydroxybenzoate; L-Arogenate; 3-Dehydroquinate; D-Fructose 1-phosphate; 3-(4-Hydroxyphenyl)pyruvate; 5-O-(1-Carboxyvinyl)-3-phosphoshikimate; 1-(2-Carboxyphenylamino)-1-deoxy-D-ribulose 5-phosphate; 3-Dehydroshikimate; Shikimate 3-phosphate; Indoleglycerol phosphate; N-(5-Phospho-D-ribosyl)anthranilate; 2-Dehydro-3-deoxy-D-arabino-heptonate 7-phosphate; 6-Deoxy-5-ketofructose 1-phosphate; 2-Amino-3,7-dideoxy-D-threo-hept-6-ulosonic acid; L-Homophenylalanine; 2-Oxo-4-phenylbutyric acid; 2-Benzylmalic acid; 3-Benzylmalic acid; (4R,5R)-4,5-Dihydroxycyclohexa-1(6),2-diene-1-carboxylate

Modules complete in this genome
* Shikimate pathway, phosphoenolpyruvate + erythrose-4P => chorismate (M00022)

Related pathways
* Glycolysis / Gluconeogenesis; Pentose phosphate pathway; Ubiquinone and other terpenoid-quinone biosynthesis; Tyrosine metabolism; Phenylalanine metabolism; Benzoate degradation; Tryptophan metabolism; Carbon fixation by Calvin cycle; Folate biosynthesis; Biosynthesis of siderophore group nonribosomal peptides; Biosynthesis of enediyne antibiotics
